L-histidine biosynthesis in Arenimonas fontis

Class: Amino-acid biosynthesis. Proteins placed by automatic annotation (unreviewed entries).

Sub-pathway: L-histidine from 5-phospho-alpha-D-ribose 1-diphosphate
Step 1 of 9: ATP phosphoribosyltransferase (EC 2.4.2.17). Genes: hisG (F0415_09365, A0A5B2ZBK2)
  1-(5-phospho-beta-D-ribosyl)-ATP + diphosphate = 5-phospho-alpha-D-ribose 1-diphosphate + ATP [RHEA:18473]
Step 3 of 9: phosphoribosyl-AMP cyclohydrolase (EC 3.5.4.19); phosphoribosyl-ATP diphosphatase (EC 3.6.1.31). Genes: hisI (F0415_09330, A0A5B2Z9C0)
  1-(5-phospho-beta-D-ribosyl)-5'-AMP + H2O = 1-(5-phospho-beta-D-ribosyl)-5-[(5-phospho-beta-D-ribosylamino)methylideneamino]imidazole-4-carboxamide [RHEA:20049]
  1-(5-phospho-beta-D-ribosyl)-ATP + H2O = 1-(5-phospho-beta-D-ribosyl)-5'-AMP + diphosphate + H(+) [RHEA:22828]
Step 4 of 9: 1-(5-phosphoribosyl)-5-[(5-phosphoribosylamino)methylideneamino]imidazole-4-carboxamide isomerase (EC 5.3.1.16). Genes: hisA (F0415_09340, A0A5B2Z9B2)
  1-(5-phospho-beta-D-ribosyl)-5-[(5-phospho-beta-D-ribosylamino)methylideneamino]imidazole-4-carboxamide = 5-[(5-phospho-1-deoxy-D-ribulos-1-ylimino)methylamino]-1-(5-phospho-beta-D-ribosyl)imidazole-4-carboxamide [RHEA:15469]
Step 5 of 9: imidazole glycerol-phosphate synthase (EC 4.3.2.10). Genes: hisF (F0415_09335, A0A5B2Z8J0)
  5-[(5-phospho-1-deoxy-D-ribulos-1-ylimino)methylamino]-1-(5-phospho-beta-D-ribosyl)imidazole-4-carboxamide + L-glutamine = D-erythro-1-(imidazol-4-yl)glycerol 3-phosphate + 5-amino-1-(5-phospho-beta-D-ribosyl)imidazole-4-carboxamide + L-glutamate + H(+) [RHEA:24793]
Step 5 of 9: imidazole glycerol-phosphate synthase (EC 4.3.2.10); glutaminase (EC 3.5.1.2). Genes: hisH (F0415_09345, A0A5B2Z6X0)
  5-[(5-phospho-1-deoxy-D-ribulos-1-ylimino)methylamino]-1-(5-phospho-beta-D-ribosyl)imidazole-4-carboxamide + L-glutamine = D-erythro-1-(imidazol-4-yl)glycerol 3-phosphate + 5-amino-1-(5-phospho-beta-D-ribosyl)imidazole-4-carboxamide + L-glutamate + H(+) [RHEA:24793]
  L-glutamine + H2O = L-glutamate + NH4(+) [RHEA:15889]
Step 6 of 9: imidazoleglycerol-phosphate dehydratase (EC 4.2.1.19); histidinol-phosphatase (EC 3.1.3.15). Genes: hisB (F0415_09350, A0A5B2Z943)
  D-erythro-1-(imidazol-4-yl)glycerol 3-phosphate = 3-(imidazol-4-yl)-2-oxopropyl phosphate + H2O [RHEA:11040]
  L-histidinol phosphate + H2O = L-histidinol + phosphate [RHEA:14465]
Step 7 of 9: histidinol-phosphate transaminase (EC 2.6.1.9). Genes: hisC (F0415_09355, A0A5B2ZB75)
  L-histidinol phosphate + 2-oxoglutarate = 3-(imidazol-4-yl)-2-oxopropyl phosphate + L-glutamate [RHEA:23744]
Step 9 of 9: histidinol dehydrogenase (EC 1.1.1.23). Genes: hisD (F0415_09360, A0A5B2ZBL9)
  L-histidinol + 2 NAD(+) + H2O = L-histidine + 2 NADH + 3 H(+) [RHEA:20641]
